Organism: Proteus columbae. Proteins placed by automatic annotation (unreviewed entries).

Sub-pathway: thiamine phosphate from 4-amino-2-methyl-5-diphosphomethylpyrimidine and 4-methyl-5-(2-phosphoethyl)-thiazole
Step 1 of 1: thiamine phosphate synthase (EC 2.5.1.3). Genes: thiE (F1325_17410, A0A6I7DF67)
  2-(2-carboxy-4-methylthiazol-5-yl)ethyl phosphate + 4-amino-2-methyl-5-(diphosphooxymethyl)pyrimidine + 2 H(+) = thiamine phosphate + CO2 + diphosphate [RHEA:47848]
  2-[(2R,5Z)-2-carboxy-4-methylthiazol-5(2H)-ylidene]ethyl phosphate + 4-amino-2-methyl-5-(diphosphooxymethyl)pyrimidine + 2 H(+) = thiamine phosphate + CO2 + diphosphate [RHEA:47844]
  4-methyl-5-(2-phosphooxyethyl)-thiazole + 4-amino-2-methyl-5-(diphosphooxymethyl)pyrimidine + H(+) = thiamine phosphate + diphosphate [RHEA:22328]

Sub-pathway: thiamine phosphate from thiamine
Step 1 of 1: thiamine kinase (EC 2.7.1.89). Genes: thiK (F1325_07660, A0A6I7D6E4)
  thiamine + ATP = thiamine phosphate + ADP + H(+) [RHEA:12012]

Sub-pathway: thiamine diphosphate from thiamine phosphate
Step 1 of 1: thiamine-phosphate kinase (EC 2.7.4.16). Genes: thiL (F1325_03340, A0A6I7D4A1)
  thiamine phosphate + ATP = thiamine diphosphate + ADP [RHEA:15913]

Not placed at a step:
Member: tRNA uracil 4-sulfurtransferase (EC 2.8.1.4). Genes: thiI (F1325_03405, A0A6I7D110)
  [ThiI sulfur-carrier protein]-S-sulfanyl-L-cysteine + a uridine in tRNA + 2 reduced [2Fe-2S]-[ferredoxin] + ATP + H(+) = [ThiI sulfur-carrier protein]-L-cysteine + a 4-thiouridine in tRNA + 2 oxidized [2Fe-2S]-[ferredoxin] + AMP + diphosphate [RHEA:24176]
  [ThiS sulfur-carrier protein]-C-terminal Gly-Gly-AMP + S-sulfanyl-L-cysteinyl-[cysteine desulfurase] + AH2 = [ThiS sulfur-carrier protein]-C-terminal-Gly-aminoethanethioate + L-cysteinyl-[cysteine desulfurase] + A + AMP + 2 H(+) [RHEA:43340]
Member: phosphomethylpyrimidine synthase (EC 4.1.99.17). Genes: thiC (F1325_17405, A0A6I7D875)
  5-amino-1-(5-phospho-beta-D-ribosyl)imidazole + S-adenosyl-L-methionine = 4-amino-2-methyl-5-(phosphooxymethyl)pyrimidine + CO + 5'-deoxyadenosine + formate + L-methionine + 3 H(+) [RHEA:24840]
Member: thiazole synthase (EC 2.8.1.10). Genes: thiG (F1325_17425, A0A6I7DD67)
  [ThiS sulfur-carrier protein]-C-terminal-Gly-aminoethanethioate + 2-iminoacetate + 1-deoxy-D-xylulose 5-phosphate = [ThiS sulfur-carrier protein]-C-terminal Gly-Gly + 2-[(2R,5Z)-2-carboxy-4-methylthiazol-5(2H)-ylidene]ethyl phosphate + 2 H2O + H(+) [RHEA:26297]
Other members. Genes: thiD (F1325_11170, A0A6I7D1T8)

Pathway: thiamine diphosphate biosynthesis (cofactor biosynthesis) in Proteus columbae.
